UMP biosynthesis via salvage pathway in Natrialba taiwanensis DSM 12281

Class: Pyrimidine metabolism. Proteins placed by automatic annotation (unreviewed entries).

Sub-pathway: UMP from uracil
Step 1 of 1: uracil phosphoribosyltransferase (EC 2.4.2.9). Genes: upp (C484_17191, L9ZQM8)
  UMP + diphosphate = 5-phospho-alpha-D-ribose 1-diphosphate + uracil [RHEA:13017]

Sub-pathway: UMP from uridine
Step 1 of 1: uridine/cytidine kinase (EC 2.7.1.48). Genes: C484_06412 (M0AB69)
  uridine + ATP = UMP + ADP + H(+) [RHEA:16825]
  cytidine + ATP = CMP + ADP + H(+) [RHEA:24674]
